# Riboflavin metabolism - Plasmodium chabaudi
KEGG pathway pcb00740
Organism: Plasmodium chabaudi (Eukaryotes > Protists > Alveolates > Apicomplexans)
Derived from the reference map by orthology, which does not show that the pathway is active here.
Only part of this genome's gene assignments is listed here.
Class: Metabolism > Metabolism of cofactors and vitamins

[Reactions]
  FMN => FAD. ATP + FMN <=> Diphosphate + FAD (R00161, EC 2.7.7.2). Catalysed by FAD synthetase: PCHAS_1214100.
